Organism: Arachidicoccus rhizosphaerae. Proteins placed by automatic annotation (unreviewed entries).

Sub-pathway: glycine from L-threonine
Step 2 of 2: glycine C-acetyltransferase (EC 2.3.1.29). Genes: kbl (SAMN05192529_13032, A0A1H4CCN7)
  glycine + acetyl-CoA = (2S)-2-amino-3-oxobutanoate + CoA [RHEA:20736]

Pathway: L-threonine degradation via oxydo-reductase pathway (amino-acid degradation) in Arachidicoccus rhizosphaerae.
